4 hydroxyphenylacetate catabolism in Legionella cherrii ORW
Subsystem of EMBL GEMs Legionella cherrii ORW, a genome-scale metabolic model of Legionella cherrii ORW. It holds 6 reactions and 2 genes.
The model file names no subsystems; reactions are grouped by the subsystem or pathway that their identifiers have in BiGG, VMH, KEGG or MetaCyc, so a group may be only a fragment of its pathway.

1. 4 hydroxyphenylacetate 3 monooxygenase FADH2 (4HOXPACMOF), EC 1.14.14.9
   FADH2 + O2 + 4-Hydroxyphenylacetate → FAD + H2O + 3-4-Dihydroxyphenylacetate  (cytosol)
   Genes: WP_028380109.1

2. 3 4 dihydroxyphenylacetate 2 3 dioxygenase (DHPDO), EC 1.13.11.15
   O2 + 3-4-Dihydroxyphenylacetate → H+ + 2-Hydroxy-5-carboxymethylmuconate-Semialdehyde  (cytosol)

3. 5 carboxymethyl 2 hydroxymuconate delta isomerase (CMHMI), EC 5.3.3.10
   5-Carboxymethyl-2-hydroxymuconate → 5-Carboxy-2-oxohept-3-enedioate  (cytosol)

4. 5 carboxy 2 oxohept 3 enedioate decarboxylation (OPTCCL)
   H+ + 5-Carboxy-2-oxohept-3-enedioate → CO2 + 2-Hydroxyhepta-2-4-dienedioate  (cytosol)
   Genes: WP_058388318.1

5. 2hh24dd hydratase (2HH24DDH)
   H2O + 2-Hydroxyhepta-2-4-dienedioate → 4-Hydroxy-2-ketopimelate  (cytosol)

6. 4h2kpi Lyase (4H2KPILY), EC 4.1.2.52
   4-Hydroxy-2-ketopimelate → Pyruvate + Succinic semialdehyde  (cytosol)

Genes: WP_028380109.1, WP_058388318.1